# Mycolic acid biosynthesis - Candidatus Westeberhardia cardiocondylae
KEGG pathway wca00074
Organism: Candidatus Westeberhardia cardiocondylae (Prokaryotes > Bacteria > Enterobacteria > Westeberhardia)
Derived from the reference map by orthology, which does not show that the pathway is active here.
Only part of this genome's gene assignments is listed here.
Class: Metabolism > Lipid metabolism

Mycolic acids are alpha-alkyl, beta-hydroxy long-chain fatty acids, which are essential components of the cell walls of mycobacteria and related bacteria such as Nocardia and Rhodococcus. The structures of mycolic acids are composed of a meromycolic chain and an alpha-branch. Functional groups and carbon chain lengths vary depending on the genus, species and strain levels of bacteria. Corynebacteria also synthesize mycolic acids, called corynomycolic acids, which are shorter and less modified than mycobacterial mycolic acids. In mycobacteria, the biosynthetic pathway starts with de novo synthesis and elongation of fatty acids by FAS I and FAS II, respectively. FAS II products undergo further elongation, desaturation and modification to produce meromycolic acids, while carboxylation of very-long-chain acyl-CoA further elongated by FAS I yields carboxyacyl-CoA (alpha-branch). Mycolic beta-ketoester formed by condensation of the activated meromycolic chain and the carboxylated acyl chain, upon reduction, leads to the mature mycolate, TMM (trehalose monomycolate). Mycolyltransferase (Ag85) then catalyzes the transfer of a mycolate from TMM to the cell wall arabinogalactan and to other TMMs to form mAGP and TDM (trehalose dimycolate), respectively.

Reactions:
Malonyl-CoA + Acyl-carrier protein => Malonyl-[acyl-carrier protein]. Malonyl-CoA + Acyl-carrier protein <=> CoA + Malonyl-[acyl-carrier protein] (R01626, EC 2.3.1.39). Catalysed by [acyl-carrier-protein] S-malonyltransferase: fabD (WEOB_233).
Apo-[acyl-carrier protein] => Acyl-carrier protein. CoA + Apo-[acyl-carrier protein] <=> Adenosine 3',5'-bisphosphate + Acyl-carrier protein (R01625, EC 2.7.8.7). Catalysed by holo-[acyl-carrier protein] synthase: acpS (WEOB_137).
